A KEGG organism pathway
Organism: Pygoscelis adeliae (Adelie penguin) (Eukaryotes > Animals > Birds > other Neoaves)
Genes are placed on KEGG's reference pathway by orthology. The organism may not use every step.
Only part of this genome's gene assignments is listed here.

Reaction sequence 1:
Step 1: GTP => Formamidopyrimidine nucleoside triphosphate. GTP + H2O <=> Formamidopyrimidine nucleoside triphosphate (R00428, EC 3.5.4.16). Catalysed by GTP cyclohydrolase IA: GCH1 (103915979).
Step 2: Formamidopyrimidine nucleoside triphosphate => 2,5-Diaminopyrimidine nucleoside triphosphate. Formamidopyrimidine nucleoside triphosphate + H2O <=> 2,5-Diaminopyrimidine nucleoside triphosphate + Formate (R05046, EC 3.5.4.16). Catalysed by GTP cyclohydrolase IA: GCH1.
Step 3: 2,5-Diaminopyrimidine nucleoside triphosphate <=> 2,5-Diamino-6-(5'-triphosphoryl-3',4'-trihydroxy-2'-oxopentyl)-amino-4-oxopyrimidine (R05048, EC 3.5.4.16). Catalysed by GTP cyclohydrolase IA: GCH1.
Step 4: 2,5-Diamino-6-(5'-triphosphoryl-3',4'-trihydroxy-2'-oxopentyl)-amino-4-oxopyrimidine => 7,8-Dihydroneopterin 3'-triphosphate. 7,8-Dihydroneopterin 3'-triphosphate + H2O <=> 2,5-Diamino-6-(5'-triphosphoryl-3',4'-trihydroxy-2'-oxopentyl)-amino-4-oxopyrimidine (R04639, EC 3.5.4.16). Catalysed by GTP cyclohydrolase IA: GCH1.
Step 5: 7,8-Dihydroneopterin 3'-triphosphate => 6-Pyruvoyltetrahydropterin. 7,8-Dihydroneopterin 3'-triphosphate <=> 6-Pyruvoyltetrahydropterin + Triphosphate (R04286, EC 4.2.3.12). Catalysed by 6-pyruvoyltetrahydropterin/6-carboxytetrahydropterin synthase: PTS (103921569).
Step 6: 6-Pyruvoyltetrahydropterin => Tetrahydrobiopterin. Tetrahydrobiopterin + 2 NADP+ <=> 6-Pyruvoyltetrahydropterin + 2 NADPH + 2 H+ (R08208, EC 1.1.1.153). Catalysed by sepiapterin reductase: SPR (103914283).

Reaction sequence 2:
Step 1: GTP => (8S)-3',8-Cyclo-7,8-dihydroguanosine 5'-triphosphate. GTP + S-Adenosyl-L-methionine + Reduced acceptor <=> (8S)-3',8-Cyclo-7,8-dihydroguanosine 5'-triphosphate + 5'-Deoxyadenosine + L-Methionine + Acceptor (R09394, EC 4.1.99.22). Catalysed by GTP 3',8-cyclase / cyclic pyranopterin monophosphate synthase: MOCS1 (103922871).
Step 2: (8S)-3',8-Cyclo-7,8-dihydroguanosine 5'-triphosphate => Precursor Z. (8S)-3',8-Cyclo-7,8-dihydroguanosine 5'-triphosphate + H2O <=> Precursor Z + Diphosphate (R11372, EC 4.6.1.17). Catalysed by GTP 3',8-cyclase / cyclic pyranopterin monophosphate synthase: MOCS1.
Step 3: Precursor Z => Molybdopterin. Precursor Z + 2 Thiocarboxy-[sulfur-carrier protein] <=> Molybdopterin + 2 Sulfur-carrier protein (R09395, EC 2.8.1.12). Catalysed by molybdopterin synthase catalytic subunit: 103919436.
Step 4: Molybdopterin => Adenylated molybdopterin. ATP + Molybdopterin <=> Diphosphate + Adenylated molybdopterin (R09726, EC 2.7.7.75). Catalysed by gephyrin: GPHN (103914370).
Step 5: Adenylated molybdopterin => Molybdoenzyme molybdenum cofactor. Adenylated molybdopterin + Molybdate <=> Molybdoenzyme molybdenum cofactor + AMP + H2O (R09735, EC 2.10.1.1). Catalysed by gephyrin: GPHN.

Reaction sequence 3 (genes listed for only part of it):
Step 1: GTP => Formamidopyrimidine nucleoside triphosphate. Reaction R00428 (GCH1), as in step 1 of reaction sequence 1.
Step 2: Formamidopyrimidine nucleoside triphosphate => 2,5-Diaminopyrimidine nucleoside triphosphate. Reaction R05046 (GCH1), as in step 2 of reaction sequence 1.
Step 3: 2,5-Diaminopyrimidine nucleoside triphosphate => 2,5-Diamino-6-(5'-triphosphoryl-3',4'-trihydroxy-2'-oxopentyl)-amino-4-oxopyrimidine. Reaction R05048 (GCH1), as in step 3 of reaction sequence 1.
Step 4: 2,5-Diamino-6-(5'-triphosphoryl-3',4'-trihydroxy-2'-oxopentyl)-amino-4-oxopyrimidine => 7,8-Dihydroneopterin 3'-triphosphate. Reaction R04639 (GCH1), as in step 4 of reaction sequence 1.
Step 5: 7,8-Dihydroneopterin 3'-triphosphate => Dihydroneopterin phosphate. Reaction R04638.
Step 6: Dihydroneopterin phosphate => 7,8-Dihydroneopterin. Reaction R04621.
* Alternative to steps 5-6: 7,8-Dihydroneopterin 3'-triphosphate => 7,8-Dihydroneopterin. 7,8-Dihydroneopterin 3'-triphosphate + 3 H2O <=> 7,8-Dihydroneopterin + 3 Orthophosphate (R04620, EC 3.1.3.1). Catalysed by alkaline phosphatase: 103916581, 103916582.
Step 7: 7,8-Dihydroneopterin => 6-(Hydroxymethyl)-7,8-dihydropterin. Reaction R03504.
Step 8: 6-(Hydroxymethyl)-7,8-dihydropterin => 6-Hydroxymethyl-7,8-dihydropterin diphosphate. Reaction R03503.
Step 9: From the product of step 7: 6-(Hydroxymethyl)-7,8-dihydropterin => Dihydropteroate. Reaction R03066.
Step 10: From the product of step 8: 6-Hydroxymethyl-7,8-dihydropterin diphosphate => Dihydropteroate. Reaction R03067.
Step 11: Dihydropteroate => Dihydrofolate. Reaction R02237.
Step 12: Dihydrofolate <=> Tetrahydrofolate. Tetrahydrofolate + NAD+ <=> Dihydrofolate + NADH + H+ (R00936, EC 1.5.1.3). Catalysed by dihydrofolate reductase: DHFR (103923426). Alternatively: Tetrahydrofolate + NADP+ <=> Dihydrofolate + NADPH + H+ (R00939, EC 1.5.1.3). Catalysed by dihydrofolate reductase: DHFR.

Further reactions:
* 7,8-Dihydroneopterin 3'-triphosphate => 6-Carboxy-5,6,7,8-tetrahydropterin. 7,8-Dihydroneopterin 3'-triphosphate + H2O <=> 6-Carboxy-5,6,7,8-tetrahydropterin + Acetaldehyde + Triphosphate (R09959, EC 4.1.2.50). Catalysed by 6-pyruvoyltetrahydropterin/6-carboxytetrahydropterin synthase: PTS.
* Dihydrofolate <=> Folate. Dihydrofolate + NAD+ <=> Folate + NADH + H+ (R02235, EC 1.5.1.3). Catalysed by dihydrofolate reductase: DHFR.
* Folate => Tetrahydrofolate. Tetrahydrofolate + 2 NAD+ <=> Folate + 2 NADH + 2 H+ (R00937, EC 1.5.1.3). Catalysed by dihydrofolate reductase: DHFR.
* Folate => Tetrahydrofolate. Tetrahydrofolate + 2 NADP+ <=> Folate + 2 NADPH + 2 H+ (R00940, EC 1.5.1.3). Catalysed by dihydrofolate reductase: DHFR.
* Dihydrofolate <=> Folate. Dihydrofolate + NADP+ <=> Folate + NADPH + H+ (R02236, EC 1.5.1.3). Catalysed by dihydrofolate reductase: DHFR.
* 6-Pyruvoyltetrahydropterin => 6-Lactoyl-5,6,7,8-tetrahydropterin. 6-Lactoyl-5,6,7,8-tetrahydropterin + NADP+ <=> 6-Pyruvoyltetrahydropterin + NADPH + H+ (R04285, EC 1.1.1.184, 1.1.1.21). Catalysed by aldehyde reductase: 103924353, 103924490, 103924491; carbonyl reductase 1: 103920269.
* 6-Lactoyl-5,6,7,8-tetrahydropterin => Tetrahydrobiopterin. Tetrahydrobiopterin + NADP+ <=> 6-Lactoyl-5,6,7,8-tetrahydropterin + NADPH + H+ (R01813, EC 1.1.1.153). Catalysed by sepiapterin reductase: SPR.
* Tetrahydrobiopterin => 4a-Hydroxytetrahydrobiopterin. L-Phenylalanine + Tetrahydrobiopterin + Oxygen <=> L-Tyrosine + 4a-Hydroxytetrahydrobiopterin (R07211, EC 1.14.16.1). Catalysed by phenylalanine-4-hydroxylase: PAH (103924428).
* 4a-Hydroxytetrahydrobiopterin => Dihydrobiopterin. 4a-Hydroxytetrahydrobiopterin <=> Dihydrobiopterin + H2O (R04734, EC 4.2.1.96). Catalysed by 4a-hydroxytetrahydrobiopterin dehydratase: PCBD2 (103915844), PCBD1 (103918598).
* Dihydrobiopterin <=> Tetrahydrobiopterin. Dihydrobiopterin + NADH + H+ <=> Tetrahydrobiopterin + NAD+ (R01793, EC 1.5.1.34). Catalysed by dihydropteridine reductase: QDPR (103917021).
* Tetrahydrobiopterin => 4a-Hydroxytetrahydrobiopterin. L-Tyrosine + Tetrahydrobiopterin + Oxygen <=> 3,4-Dihydroxy-L-phenylalanine + 4a-Hydroxytetrahydrobiopterin (R07212, EC 1.14.16.2). Catalysed by tyrosine 3-monooxygenase: TH (103920696), 103924526.
* Tetrahydrobiopterin => 4a-Hydroxytetrahydrobiopterin. L-Tryptophan + Tetrahydrobiopterin + Oxygen <=> 5-Hydroxy-L-tryptophan + 4a-Hydroxytetrahydrobiopterin (R07213, EC 1.14.16.4). Catalysed by tryptophan 5-monooxygenase: TPH2 (103920030), TPH1 (103920766).
* Dihydrobiopterin <=> Tetrahydrobiopterin. Dihydrobiopterin + NADPH + H+ <=> Tetrahydrobiopterin + NADP+ (R01794, EC 1.5.1.34). Catalysed by dihydropteridine reductase: QDPR.
* 7,8-Dihydrobiopterin => Tetrahydrobiopterin. Tetrahydrobiopterin + NADP+ <=> 7,8-Dihydrobiopterin + NADPH + H+ (R11765, EC 1.5.1.3). Catalysed by dihydrofolate reductase: DHFR.
* Sepiapterin => 7,8-Dihydrobiopterin. 7,8-Dihydrobiopterin + NADP+ <=> Sepiapterin + NADPH + H+ (R02975, EC 1.1.1.153, 1.1.1.184). Catalysed by sepiapterin reductase: SPR; carbonyl reductase 1: 103920269.
* 6-Pyruvoyltetrahydropterin => 6-(1'-Hydroxy-2'-oxopropyl)-tetrahydropterin. 6-(1'-Hydroxy-2'-oxopropyl)-tetrahydropterin + NADP+ <=> 6-Pyruvoyltetrahydropterin + NADPH + H+ (R11763, EC 1.1.1.153). Catalysed by sepiapterin reductase: SPR.
* 6-(1'-Hydroxy-2'-oxopropyl)-tetrahydropterin => Tetrahydrobiopterin. Tetrahydrobiopterin + NADP+ <=> 6-(1'-Hydroxy-2'-oxopropyl)-tetrahydropterin + NADPH + H+ (R11764, EC 1.1.1.21). Catalysed by aldehyde reductase: 103924353, 103924490, 103924491.
* Molybdoenzyme molybdenum cofactor => Thio-molybdenum cofactor. Molybdoenzyme molybdenum cofactor + L-Cysteine + Reduced acceptor + H+ <=> Thio-molybdenum cofactor + L-Alanine + H2O + Acceptor (R11583, EC 2.8.1.9). Catalysed by molybdenum cofactor sulfurtransferase: MOCOS (103922355).
* THF-polyglutamate => Tetrahydrofolate. THF-polyglutamate + (n-1) H2O <=> Tetrahydrofolate + (n-1) L-Glutamate (R04242, EC 3.4.19.9). Catalysed by gamma-glutamyl hydrolase: GGH (103923701).

This pathway is Folate biosynthesis - Pygoscelis adeliae (Adelie penguin).
KEGG pathway padl00790
Class: Metabolism > Metabolism of cofactors and vitamins

Modules complete in this genome:
* Tetrahydrobiopterin biosynthesis, GTP => BH4 (M00842)
* Molybdenum cofactor biosynthesis, GTP => molybdenum cofactor (M00880)
